A KEGG organism pathway
Organism: Augochlora pura (Eukaryotes > Animals > Insects > Hymenoptera)
The steps and any description are KEGG's general ones. This genome's genes are matched to them by orthology.
Only part of this genome's gene assignments is listed here.

## Reactions
Lc4Cer => IV2Fuc-Lc4Cer. GDP-L-fucose + Lc4Cer <=> GDP + IV2Fuc-Lc4Cer (R06156, EC 2.4.1.69). Catalysed by galactoside 2-L-fucosyltransferase 1/2: 144478669.
(Gal)3 (Glc)1 (GlcNAc)1 (Cer)1 => Type IB glycolipid. GDP-L-fucose + G00038 <=> GDP + Type IB glycolipid (R06170, EC 2.4.1.69). Catalysed by galactoside 2-L-fucosyltransferase 1/2: 144478669.
nLc6Cer => VI2Fuc-nLc6. GDP-L-fucose + nLc6Cer <=> GDP + VI2Fuc-nLc6 (R06035, EC 2.4.1.69). Catalysed by galactoside 2-L-fucosyltransferase 1/2: 144478669.
IV3Gala-nLc4-Cer => Type II B antigen. GDP-L-fucose + IV3Gala-nLc4-Cer <=> GDP + Type II B antigen (R06027, EC 2.4.1.-). Catalysed by galactoside 2-L-fucosyltransferase 1/2: 144478669.
Paragloboside => IV2Fuc-nLc4Cer. GDP-L-fucose + Paragloboside <=> GDP + IV2Fuc-nLc4Cer (R06024, EC 2.4.1.69). Catalysed by galactoside 2-L-fucosyltransferase 1/2: 144478669.
Gal-TypeIIA glycolipid => Type IIIH glycolipid. GDP-L-fucose + Gal-TypeIIA glycolipid <=> GDP + Type IIIH glycolipid (R06031, EC 2.4.1.69). Catalysed by galactoside 2-L-fucosyltransferase 1/2: 144478669.
(Gal)4 (GalNAc)1 (Glc)1 (GlcNAc)2 (LFuc)1 (Cer)1 => (Gal)4 (GalNAc)1 (Glc)1 (GlcNAc)2 (LFuc)2 (Cer)1. GDP-L-fucose + G00073 <=> GDP + G00074 (R06041, EC 2.4.1.69). Catalysed by galactoside 2-L-fucosyltransferase 1/2: 144478669.
GDP-L-fucose + iso-nLc8Cer <=> GDP + Monofucosyllactoisooctaosylceramide (R06085, EC 2.4.1.69). Catalysed by galactoside 2-L-fucosyltransferase 1/2: 144478669.
GDP-L-fucose + Monofucosyllactoisooctaosylceramide <=> GDP + G00079 (R06086, EC 2.4.1.69). Catalysed by galactoside 2-L-fucosyltransferase 1/2: 144478669.
GDP-L-fucose + iso-nLc8Cer <=> GDP + Monofucosyllactoisooctaosylceramide (R06089, EC 2.4.1.69). Catalysed by galactoside 2-L-fucosyltransferase 1/2: 144478669.
GDP-L-fucose + Monofucosyllactoisooctaosylceramide <=> GDP + G00079 (R06090, EC 2.4.1.69). Catalysed by galactoside 2-L-fucosyltransferase 1/2: 144478669.

This pathway is Glycosphingolipid biosynthesis - lacto and neolacto series - Augochlora pura.
KEGG pathway apur00601
Class: Metabolism > Glycan biosynthesis and metabolism
